# Polyketide sugar unit biosynthesis - Paraburkholderia sprentiae
KEGG pathway pspw00523
Organism: Paraburkholderia sprentiae (Prokaryotes > Bacteria > Betaproteobacteria > Paraburkholderia)
Genes are placed on KEGG's reference pathway by orthology. The organism may not use every step.
Class: Metabolism > Metabolism of terpenoids and polyketides

dTDP-L-Rha biosynthesis, Glc-1P => dTDP-L-Rha (module M00793, complete in this genome)
Step 1: D-Glucose 1-phosphate => dTDP-glucose. dTTP + D-Glucose 1-phosphate <=> Diphosphate + dTDP-glucose (R02328, EC 2.7.7.24). Catalysed by glucose-1-phosphate thymidylyltransferase: rfbA (BJG93_09815).
Step 2: dTDP-glucose => dTDP-4-oxo-6-deoxy-D-glucose. dTDP-glucose <=> dTDP-4-oxo-6-deoxy-D-glucose + H2O (R06513, EC 4.2.1.46). Catalysed by dTDP-glucose 4,6-dehydratase: rfbB (BJG93_09820).
Step 3: dTDP-4-oxo-6-deoxy-D-glucose <=> dTDP-4-dehydro-beta-L-rhamnose (R06514, EC 5.1.3.13). Catalysed by dTDP-4-dehydrorhamnose 3,5-epimerase: rfbC (BJG93_09810), rfbC (BJG93_07400), rfbC (BJG93_34080).
Step 4: dTDP-4-dehydro-beta-L-rhamnose => dTDP-L-rhamnose. dTDP-L-rhamnose + NADP+ <=> dTDP-4-dehydro-beta-L-rhamnose + NADPH + H+ (R02777, EC 1.1.1.133). Catalysed by dTDP-4-dehydrorhamnose reductase: BJG93_07655, rfbD (BJG93_09805).

Modules complete in this genome
  dTDP-L-Rha biosynthesis, Glc-1P => dTDP-L-Rha (M00793)
